Insect hormone biosynthesis - Megalobrama amblycephala (Wuchang bream)
KEGG pathway mamb00981
Organism: Megalobrama amblycephala (Wuchang bream) (Eukaryotes > Animals > Fishes > Cypriniformes)
Genes are placed on KEGG's reference pathway by orthology. The organism may not use every step.
Class: Metabolism > Metabolism of terpenoids and polyketides

Reactions
- 2-trans,6-trans-Farnesal => Farnesoic acid. 2-trans,6-trans-Farnesal + NAD+ + H2O <=> Farnesoic acid + NADH + H+ (R08146, EC 1.2.1.3). Catalysed by aldehyde dehydrogenase (NAD+): aldh3a1 (125248925), aldh3a2a (125248926), aldh3a2b (125252141), 125267625, aldh16a1 (125276908).
- Cholesterol => 7-Dehydrocholesterol. Cholesterol + Oxygen + NADH + H+ <=> 7-Dehydrocholesterol + NAD+ + 2 H2O (R11007, EC 1.14.19.21). Catalysed by cholesterol 7-desaturase: zgc:92275 (125252778).
- Cholesterol => 7-Dehydrocholesterol. Cholesterol + Oxygen + NADPH + H+ <=> 7-Dehydrocholesterol + NADP+ + 2 H2O (R11008, EC 1.14.19.21). Catalysed by cholesterol 7-desaturase: zgc:92275.
